Organism: Asparagus officinalis
Source: MapMan bin assignment (PLAZA 5.0)

Genes assigned to this bin (1):
- evm.TU.AsparagusV1_03.1662.V1.1

MapMan bin: Chromatin organisation > histone chaperone activities > HIRA histone chaperone complex > component CABIN1
Identifier: 12.2.3.3
Parent bin: Chromatin organisation > histone chaperone activities > HIRA histone chaperone complex
